Organism: Homo sapiens

Components:
OR2A4 (Olfactory receptor 2A4, UniProt O95047)
HPGD (15-hydroxyprostaglandin dehydrogenase [NAD(+)], UniProt P15428)
EPHX2 (Bifunctional epoxide hydrolase 2, UniProt P34913)
PTK6 (Protein-tyrosine kinase 6, UniProt Q13882)
CYB5R2 (NADH-cytochrome b5 reductase 2, UniProt Q6BCY4)
TPRG1 (Tumor protein p63-regulated gene 1 protein, UniProt Q6ZUI0)
KCTD4 (BTB/POZ domain-containing protein KCTD4, UniProt Q8WVF5)
TPPP3 (Tubulin polymerization-promoting protein family member 3, UniProt Q9BW30)
SLC6A14 (Sodium- and chloride-dependent neutral and basic amino acid transporter B(0+), UniProt Q9UN76)

hu.MAP: huMAP3_02024.1
Evidence: machine learning method evidence used in automatic assertion (ECO:0008004)

Complex: Predicted complex CYB5R2-EPHX2-HPGD-KCTD4 and others
Complex Portal accession: CPX-16161